16bestgem Heterosigma akashiwo: UDP-N-acetyl-D-glucosamine biosynthesis II
Organism: Heterosigma akashiwo
5 reactions and 29 genes.

1. hexokinase
   ATP + D-glucopyranose -> D-glucopyranose 6-phosphate + ADP + H+  (cytosol)
   Genes: (H_akashiwo_Contig25_70_1 and H_akashiwo_Contig147_30_1) or (H_akashiwo_Contig80_19_1) or (H_akashiwo_Contig146_10_1 and H_akashiwo_Contig94_23_1 and H_akashiwo_Contig171_9_1) or (H_akashiwo_Contig499_5_1 and H_akashiwo_Contig9_98_1 and H_akashiwo_Contig483_6_1 and H_akashiwo_Contig78_34_1) or (H_akashiwo_Contig25_70_1 and H_akashiwo_Contig91_24_1 and H_akashiwo_Contig147_30_1)

2. beta-D-Glucose 6-phosphate ketol-isomerase
   α-D-glucose 6-phosphate <-> β-D-fructofuranose 6-phosphate  (cytosol)
   Genes: (H_akashiwo_Contig32_69_6) or (H_akashiwo_Contig500_5_1) or (H_akashiwo_Contig444_10_1)

3. D-fructose-6-phosphate amidotransferase
   β-D-fructofuranose 6-phosphate + L-glutamine <-> D-glucosamine 6-phosphate + L-glutamate  (cytosol)
   Genes: (H_akashiwo_Contig368_27_1) or (H_akashiwo_Contig784_6_1 and H_akashiwo_Contig200_15_1) or (H_akashiwo_Contig850_8_1 and H_akashiwo_Contig1116_5_1 and H_akashiwo_Contig538_5_2 and H_akashiwo_Contig1116_5_2) or (H_akashiwo_Contig538_5_2 and H_akashiwo_Contig850_8_1 and H_akashiwo_Contig1116_5_2)

4. N-Acetyl-D-glucosamine 1-phosphate 1,6-phosphomutase
   N-acetyl-D-glucosamine 6-phosphate <-> N-acetyl-α-D-glucosamine 1-phosphate  (cytosol)
   Genes: (H_akashiwo_Contig4432_1_1 and H_akashiwo_Contig143_19_1) or (H_akashiwo_Contig3651_4_1 and H_akashiwo_Contig3651_1_1) or (H_akashiwo_Contig3651_4_1 and H_akashiwo_Contig870_8_1 and H_akashiwo_Contig3651_1_1)

5. UTP:N-acetyl-alpha-D-glucosamine-1-phosphate uridylyltransferase
   UTP + N-acetyl-α-D-glucosamine 1-phosphate + H+ -> UDP-N-acetyl-α-D-glucosamine + diphosphate  (cytosol)
   Genes: (H_akashiwo_Contig725_3_1) or (H_akashiwo_Contig2760_3_1) or (H_akashiwo_Contig77_13_1) or (H_akashiwo_Contig725_3_1 and H_akashiwo_Contig77_13_1)

Genes: H_akashiwo_Contig25_70_1, H_akashiwo_Contig147_30_1, H_akashiwo_Contig80_19_1, H_akashiwo_Contig146_10_1, H_akashiwo_Contig94_23_1, H_akashiwo_Contig171_9_1, H_akashiwo_Contig499_5_1, H_akashiwo_Contig9_98_1, H_akashiwo_Contig483_6_1, H_akashiwo_Contig78_34_1, H_akashiwo_Contig91_24_1, H_akashiwo_Contig368_27_1, H_akashiwo_Contig784_6_1, H_akashiwo_Contig200_15_1, H_akashiwo_Contig850_8_1, H_akashiwo_Contig1116_5_1, H_akashiwo_Contig538_5_2, H_akashiwo_Contig1116_5_2, H_akashiwo_Contig725_3_1, H_akashiwo_Contig2760_3_1, H_akashiwo_Contig77_13_1, H_akashiwo_Contig32_69_6, H_akashiwo_Contig500_5_1, H_akashiwo_Contig444_10_1, H_akashiwo_Contig4432_1_1, H_akashiwo_Contig143_19_1, H_akashiwo_Contig3651_4_1, H_akashiwo_Contig3651_1_1, H_akashiwo_Contig870_8_1